Lipid metabolism > fatty acid biosynthesis > endoplasmic reticulum-localized fatty acid elongase (FAE) system > fatty acid elongation complex
Populus trichocarpa, MapMan bin assignment (PLAZA 5.0)

Identifier: 5.1.6.1
Parent bin: Lipid metabolism > fatty acid biosynthesis > endoplasmic reticulum-localized fatty acid elongase (FAE) system
Child terms with annotated genes: Lipid metabolism > fatty acid biosynthesis > endoplasmic reticulum-localized fatty acid elongase (FAE) system > fatty acid elongation complex > 3-ketoacyl-CoA reductase (KCR) (5); Lipid metabolism > fatty acid biosynthesis > endoplasmic reticulum-localized fatty acid elongase (FAE) system > fatty acid elongation complex > 3-hydroxyacyl-CoA dehydratase (HCD) (1); Lipid metabolism > fatty acid biosynthesis > endoplasmic reticulum-localized fatty acid elongase (FAE) system > fatty acid elongation complex > enoyl-CoA reductase (ECR) (2); Lipid metabolism > fatty acid biosynthesis > endoplasmic reticulum-localized fatty acid elongase (FAE) system > fatty acid elongation complex > condensing enzyme activities (35)

Lipid metabolism > fatty acid biosynthesis > endoplasmic reticulum-localized fatty acid elongase (FAE) system > fatty acid elongation complex > 3-ketoacyl-CoA reductase (KCR) (5):
LOC7477063 LOC7494803 LOC7494801 LOC7477061 LOC7477062

Lipid metabolism > fatty acid biosynthesis > endoplasmic reticulum-localized fatty acid elongase (FAE) system > fatty acid elongation complex > 3-hydroxyacyl-CoA dehydratase (HCD) (1):
- LOC7480190 (very-long-chain (3R)-3-hydroxyacyl-CoA dehydratase PASTICCINO 2)

Lipid metabolism > fatty acid biosynthesis > endoplasmic reticulum-localized fatty acid elongase (FAE) system > fatty acid elongation complex > enoyl-CoA reductase (ECR) (2):
- LOC7467545 (very-long-chain enoyl-CoA reductase)
- LOC7458148 (very-long-chain enoyl-CoA reductase)

Lipid metabolism > fatty acid biosynthesis > endoplasmic reticulum-localized fatty acid elongase (FAE) system > fatty acid elongation complex > condensing enzyme activities (35):
LOC7459007, LOC7471569, LOC7481845, LOC7478004, LOC7485729, LOC7478795, LOC18105251, LOC7461223, Potri.008G048500, LOC18102505, LOC7489279, LOC7491974, LOC7464027, LOC7489345, LOC18109426, LOC7476875, Potri.010G080000, LOC112328828, LOC18102502, LOC18104529, LOC7461540, LOC7478938, LOC18102495, LOC7467517, LOC18104524,
Potri.019G091600, LOC7473005, LOC18099963, LOC7458615, LOC7480774, LOC7455716, LOC18104526, LOC18102498, LOC18104997, LOC7488356
